MapMan bin: RNA processing > RNA modification > tRNA methylation > TRM8-TRM82 tRNA guanosine-methyltransferase complex > component TRM82
Species: Carica papaya
Database: MapMan bin assignment (PLAZA 5.0)
Identifier: 16.5.7.3.2
Parent bin: RNA processing > RNA modification > tRNA methylation > TRM8-TRM82 tRNA guanosine-methyltransferase complex

Genes assigned to this bin (1):
- Cpa.g.sc2545.1
